Pathway: Sulfur relay system - Methanosarcina vacuolata
KEGG pathway mvc04122
Organism: Methanosarcina vacuolata (Prokaryotes > Archaea > Methanobacteriota > Methanosarcina)
The steps and any description are KEGG's general ones. This genome's genes are matched to them by orthology.
Class: Genetic Information Processing > Folding, sorting and degradation

Ubiquitin and ubiquitin-like proteins (Ubls) are signalling messengers that control many cellular functions, such as cell proliferation, apoptosis, and DNA repair. It is suggested that Ub-protein modification evolved from prokaryotic sulfurtransfer systems. Molybdenum cofactor (Moco) and thiamin are sulfur-containing cofactors whose biosynthesis includes a key sulfur transfer step that uses unique sulfur carrier proteins, MoaD and ThiS. Ubiquitin, MoaD, and ThiS are all structurally related proteins whose C-termini are activated through adenylation by homologous E1-like enzymes. s2T biosynthesis may share similar chemistry with Moco and thiamin synthesis. In Saccharomyces cerevisiae, Urm1 and Uba4 function as part of a ubl protein conjugation system, though they have sequence homology to bacterial sulfur-transfer enzymes and the ability to function in sulfur transfer.

[Interactions and regulation (reference wiring, genes placed by orthology)]
Key: -> activation, -| inhibition, => induced expression, =| repressed expression, --- binding, -+- dissociation, ..> indirect effect, -/- lost interaction, ... state change.
MSVAZ_1406 [moaD]/MSVAZ_3138 [moaD] --- MSVAZ_0353 [moeB]/MSVAZ_1394 [moeB]
MSVAZ_1406 [moaD]/MSVAZ_3138 [moaD] -> MSVAZ_2334 [MOCS2B]
MSVAZ_0424 [iscS]/MSVAZ_1396 [iscS]/MSVAZ_2321 [iscS] -> MSVAZ_0353 [moeB]/MSVAZ_1394 [moeB]
MSVAZ_0424 [iscS]/MSVAZ_1396 [iscS]/MSVAZ_2321 [iscS] -> MSVAZ_1409 [thiI]/MSVAZ_1790 [thiI]

[Genes]
MSVAZ_0353: Dinucleotide-utilizing enzymes involved in molybdopterin and thiamine biosynthesis family 2 [K21029; EC 2.7.7.80]
MSVAZ_0424: Homocysteine desulfhydrase [K04487; EC 2.8.1.7]
MSVAZ_0578: Molybdenum cofactor biosynthesis protein MoaB [K03638; EC 2.7.7.75]
MSVAZ_1394: Dinucleotide-utilizing enzymes involved in molybdopterin and thiamine biosynthesis family 2 [K21029; EC 2.7.7.80]
MSVAZ_1396: Cysteine desulfurase [K04487; EC 2.8.1.7]
MSVAZ_1406: Molybdenum cofactor biosynthesis protein MoaD [K03636]
MSVAZ_1409: tRNA S(4)U 4-thiouridine synthase (former ThiI) [K03151; EC 2.8.1.4]
MSVAZ_1790: tRNA S(4)U 4-thiouridine synthase (former ThiI) [K03151; EC 2.8.1.4]
MSVAZ_2308: Ubiquitin-like small archaeal modifier protein SAMP2 [K03154]
MSVAZ_2321: Cysteine desulfurase [K04487; EC 2.8.1.7]
MSVAZ_2334: Molybdopterin-guanine dinucleotide biosynthesis protein MobB [K03635; EC 2.8.1.12]
MSVAZ_3031: Molybdenum cofactor biosynthesis enzyme [K03637; EC 4.6.1.17]
MSVAZ_3138: Molybdopterin converting factor small subunit [K03636]
MSVAZ_3496: Molybdenum cofactor biosynthesis protein MoaA [K03639; EC 4.1.99.22]

[Compounds on the reference map, across all species]
S-Adenosyl-L-methionine; L-Alanine; GTP; L-Cysteine; Thiamine; tRNA uridine; O-Acetyl-L-serine; Molybdopterin; tRNA containing 2-thiouridine; Molybdoenzyme molybdenum cofactor; Precursor Z

[Related pathways]
Cysteine and methionine metabolism; Thiamine metabolism; Folate biosynthesis
